Organism: Gallus gallus

Receptors in cell-cell communication lists:
1. ITGA5: listed by ConnectomeDB2025; inferred from the human pair; PMID 15781448
2. ITGB1 (Integrin beta-1): listed by ConnectomeDB2025; inferred from the human pair; PMID 15690488, 15781448, 19379779
3. TEK: listed by ConnectomeDB2025; inferred from the human pair; PMID 12427764, 8980223, 8980224, 9723709
4. TIE1: listed by ConnectomeDB2025; inferred from the human pair; PMID 11172728, 15851516

Ligand: ANGPT1